EMBL GEMs Castellaniella defragrans 65Phen: genome-scale metabolic model of Castellaniella defragrans 65Phen
Built automatically with CarveMe from the RefSeq genome (Machado et al. 2018, PMID 30192979).

The model has 1842 reactions, 1304 metabolites and 895 genes. Metabolites by compartment: cytosol 913, periplasm 226, extracellular space 165.
The model file names no subsystems; reactions are grouped by the subsystem or pathway that their identifiers have in BiGG, VMH, KEGG or MetaCyc, so a group may be only a fragment of its pathway.

Subsystems (reactions, genes):
- Transport, Inner Membrane: 175, 124
- Exchange and demand reactions: 167, 0
- Glycerophospholipid metabolism: 142, 19
- Cofactor and Prosthetic Group Biosynthesis: 133, 112
- Cell Envelope Biosynthesis: 105, 47
- Alternate Carbon Metabolism: 95, 76
- Transport, Outer Membrane Porin: 83, 3
- Nucleotide Salvage Pathway: 80, 52
- Transport: 74, 78
- Membrane Lipid Metabolism: 57, 38
- Lipopolysaccharide Biosynthesis / Recycling: 39, 28
- Inorganic Ion Transport and Metabolism: 37, 31
- Arginine and proline metabolism: 36, 29
- Transport, extracellular: 35, 18
- Murein Recycling: 32, 20
- Transport, Outer Membrane: 27, 7
- PHAs Metabolism: 24, 2
- Reactions with no subsystem: 22, 12
- Tyrosine, Tryptophan, and Phenylalanine Metabolism: 21, 29
- Purine and Pyrimidine Biosynthesis: 20, 19
- Methionine Metabolism: 19, 17
- Glycolysis / Gluconeogenesis: 19, 20
- Valine, leucine, and isoleucine metabolism: 18, 15
- Aromatic Compounds Degradation, Toluene Pathway: 18, 7
- Oxidative Phosphorylation: 18, 21
- Lysine metabolism: 16, 8
- Pentose phosphate pathway: 14, 11
- Threonine and Lysine Metabolism: 13, 17
- Cysteine Metabolism: 12, 18
- Folate Metabolism: 12, 17
- Aromatic Compounds Degradation, B Ketoadipate pathway: 11, 6
- Pyruvate metabolism: 11, 12
- Citric Acid Cycle: 11, 14
- Histidine metabolism: 11, 12
- Murein Biosynthesis: 11, 6
- Glycine and Serine Metabolism: 10, 12
- Carbohydrates and related molecules: 9, 4
- Membrane Metabolism: 9, 0
- 4 hydroxyphenylacetate catabolism: 8, 8
- Alanine and Aspartate Metabolism: 8, 13
- Aromatic Compound degradation: 8, 4
- Amino acids and related molecules: 7, 3
- Valine, leucine and isoleucine degradation: 7, 8
- Tyrosine metabolism: 6, 7
- Butanoate metabolism: 6, 4
- Lipids: 6, 6
- Vitamins and Cofactor Biosynthesis: 6, 4
- Energy Metabolism: 6, 2
- Glutamate metabolism: 6, 7
- Anaplerotic Reactions: 6, 6
- Methylglyoxal Metabolism: 5, 3
- Central Metabolism: 5, 4
- Sulfur metabolism: 4, 2
- Nitrogen metabolism: 4, 5
- Glycine, serine, alanine, and threonine metabolism: 4, 3
- Glycolysis: 3, 4
- Fatty Acid Degradation: 3, 7
- Nucleotides and nucleic acids: 3, 2
- Glycine, serine and threonine metabolism: 3, 3
- Folate biosynthesis: 3, 2
- Fatty acid activation: 3, 3
- Phosphate and sulfur: 3, 2
- Putative Transporters: 3, 0
- Glyoxylate Metabolism: 3, 3
- Glyoxylate and dicarboxylate metabolism: 3, 7
- Propanoate metabolism: 2, 3
- Purine synthesis: 2, 1
- TCA cycle: 2, 2
- Glycerolipid metabolism: 2, 3
- cyanophycin metabolism: 2, 1
- Riboflavin metabolism: 2, 2
- Fructose and mannose metabolism: 2, 2
- Sugar Metabolism: 2, 1
- Biomass and maintenance functions: 2, 3
- Gluconeogenesis: 2, 2
- Pentose and glucuronate interconversions: 2, 0
- Benzoate degradation: 1, 2
- Urea cycle and metabolism of amino groups: 1, 1
- Aminosugars metabolism: 1, 0
- Carbohydrate Metabolism: 1, 0
- Pyruvate Met: 1, 1
- Thiamine metabolism: 1, 0
- Purine metabolism: 1, 0
- Purine metabolism (De novo): 1, 2
- Redox Metabolism: 1, 1
- Alternate Carbon and Nitrogen source, Amines and Polyamines Metabolism: 1, 2
- Other Amino Acid Metabolism: 1, 2
- Nucleotide Metabolism: 1, 0
- Pyrimidine metabolism: 1, 1
- Phenylacetyl-CoA pathway: 1, 3
- Fatty Acid Metabolism: 1, 0
- Fatty acid synthesis: 1, 0
- Methane metabolism: 1, 4
- Membrane bioenergetics: 1, 0
- Galactose metabolism: 1, 0
- One carbon pool by folate: 1, 1
- Calvin cycle/Pentose phosphate pathway: 1, 0
- Glutathione metabolism: 1, 1
- Terpenoid backbone biosynthesis: 1, 1
- Channel-type facilitator: 1, 3
- Anaplerotic Pathway: 1, 0
- Polyprenyl Metabolism: 1, 1
- Photosynthesis: 1, 1
- Inositol phosphate metabolism: 1, 1
- Wood Ljungadhl Pathway: 1, 0
- NAD Metabolism: 1, 2
- Other: 1, 0
- Amino Acid Metabolism: 1, 2
- Aromatic Acid Breakdown: 1, 0
- Phenylalanine metabolism: 1, 0
- Respiration: 1, 1
- Nucleotides: 1, 2
- Oxidoreduction of electron transfer metabolites: 1, 1
- SUCC transport: 1, 1
- Cofactor and Prosthetic Group Metabolism: 1, 3
- ATP-driven transport: 1, 10
- Tryptophan metabolism: 1, 4
- Transport, ABC system: 1, 5

Biomass reaction Biomass reaction: 0.000215957 10-Formyltetrahydrofolate + 0.497466 L-Alanine + 0.000215957 S-Adenosyl-L-methionine + 0.286451 L-Arginine + 0.233442 L-Asparagine + 0.233442 L-Aspartate + 52.4155 ATP + 0.00504062 Calcium + 0.00504062 Chloride + 0.000557809 Coenzyme A + 9.68419e-05 Co2+ + 0.129292 CTP + 0.000686609 Cu2+ + 0.0886878 L-Cysteine + 0.0253397 DATP + 0.0261638 DCTP + 0.0261638 DGTP + 0.0253397 DTTP + 0.000215957 Flavin adenine dinucleotide oxidized + 0.00650293 Fe2+ + 0.00756142 Fe3+ + 0.254849 L-Glutamine + 0.254849 L-Glutamate + 0.59329 Glycine + 0.208303 GTP + 47.0666 H2O + 0.0917461 L-Histidine + 0.281354 L-Isoleucine + 0.189029 Potassium + 0.436303 L-Leucine + 0.332324 L-Lysine + 0.148832 L-Methionine + 0.00840103 Magnesium + 0.000215957 5,10-Methylenetetrahydrofolate + 0.000669178 Mn2+ + 9.68419e-05 Menaquinol 8 + 0.00177318 Nicotinamide adenine dinucleotide + 0.000432883 Nicotinamide adenine dinucleotide phosphate + 0.179414 L-Phenylalanine + 0.214074 L-Proline + 0.000215957 Pyridoxal 5'-phosphate + 0.000215957 Riboflavin + 0.208977 L-Serine + 0.004201 Sulfate + 0.000215957 5,6,7,8-Tetrahydrofolate + 0.000215957 Thiamine diphosphate + 0.245675 L-Threonine + 0.0550478 L-Tryptophan + 0.133541 L-Tyrosine + 0.0968419 Undecaprenyl-diphospho-N-acetylmuramoyl-(N-acetylglucosamine)-L-ala-D-glu-meso-2,6-diaminopimeloyl-D-ala-D-ala + 0.139553 UTP + 0.409798 L-Valine + 0.000330231 Zinc => 52.2462 ADP + 52.2462 H+ + 52.242 Phosphate + 0.749462 Diphosphate